Acyl-CoA synthetase pathway

Organism: Fragaria vesca
Source: Plant Reactome R-FVE-1119623

Inferred computationally, by protein orthology, from the curated rice pathway; names of forms and residue numbers follow that pathway's proteins.

Part of: Fatty acid and lipid metabolism

Steps:

(1) a fatty acid+coenzyme A+ATP->a fatty acyl CoA+diphosphate+AMP
Equation: a fatty acid + CoA-SH + ATP -> FACoA + PPi + AMP
Location: cytosol
Catalyst: mrna11172.1-v1.0-hybrid, long-chain fatty acid-CoA ligase activity (EC 6.2.1.3)
Where:
  a fatty acid = fatty acid
  CoA-SH = coenzyme A(4-)
  FACoA = fatty acyl-CoA(4-)

Members (1): mrna11172.1-v1.0-hybrid